ABC transporters - Zootermopsis nevadensis (dampwood termite)
KEGG pathway zne02010
Organism: Zootermopsis nevadensis (dampwood termite) (Eukaryotes > Animals > Insects > other Insecta)
Genes are placed on KEGG's reference pathway by orthology. The organism may not use every step.
Class: Environmental Information Processing > Membrane transport

## Genes
- Abca3 (110837636): ATP-binding cassette sub-family A member 3 [K05643]
- 110838751: ATP-binding cassette sub-family A member 1-like [K05643]
- 110840980: ATP-binding cassette sub-family A member 1-like [K05643]
- 110830630: ATP-binding cassette sub-family A member 5-like [K05648]
- 110828633: ATP-binding cassette sub-family B member 8, mitochondrial isoform X1 [K05655]
- 110837775: ATP-binding cassette sub-family B member 10, mitochondrial isoform X1 [K05657]
- 110830378: multidrug resistance protein homolog 49-like isoform X1 [K05658; EC 7.6.2.2]
- 110830379: LOW QUALITY PROTEIN: multidrug resistance protein homolog 49-like [K05658; EC 7.6.2.2]
- 110827010: multidrug resistance protein 1A-like [K05658; EC 7.6.2.2]
- 110840227: multidrug resistance protein 1-like [K05658; EC 7.6.2.2]
- Hmt-1 (110839228): ATP-binding cassette sub-family B member 6, mitochondrial isoform X1 [K05661]
- ABCB7 (110837071): ATP-binding cassette sub-family B member 7, mitochondrial [K05662]
- MRP (110828594): multidrug resistance-associated protein 1 isoform X1 [K05665; EC 7.6.2.3]
- 110836891: multidrug resistance-associated protein 4-like isoform X1 [K05673]
- 110833910: LOW QUALITY PROTEIN: probable multidrug resistance-associated protein lethal(2)03659 [K05673]
- 110827932: multidrug resistance-associated protein 4-like isoform X1 [K05673]
- 110837597: probable multidrug resistance-associated protein lethal(2)03659 isoform X1 [K05673]
- 110837766: probable multidrug resistance-associated protein lethal(2)03659 isoform X1 [K05673]
- 110827248: probable multidrug resistance-associated protein lethal(2)03659 [K05673]
- 110833581: multidrug resistance-associated protein 5-like [K05668]
- 110833999: multidrug resistance-associated protein 5-like isoform X1 [K05668]
- 110832061: multidrug resistance-associated protein 7 isoform X1 [K05674]
- 110829206: multidrug resistance-associated protein 9-like [K05672]
- Abcd1 (110833008): ATP-binding cassette sub-family D member 2 [K05676; EC 7.6.2.4]
- Abcd3 (110828408): ATP-binding cassette sub-family D member 3 [K05677; EC 7.6.2.4]
- 110832595: ATP-binding cassette sub-family G member 4-like [K05679]
- 110836392: ATP-binding cassette sub-family G member 4-like isoform X1 [K05679]
- 110835663: ATP-binding cassette sub-family G member 4 isoform X1 [K05679]
- 110839584: ATP-binding cassette sub-family G member 4-like [K05679]
- 110839594: ATP-binding cassette sub-family G member 4-like [K05679]
- 110839597: ATP-binding cassette sub-family G member 1 isoform X1 [K05679]
- 110839599: ATP-binding cassette sub-family G member 1 isoform X1 [K05679]
- 110838649: ATP-binding cassette sub-family G member 4 isoform X1 [K05679]
- 110828123: ATP-binding cassette sub-family G member 1-like [K05679]
- 110839598: ATP-binding cassette sub-family G member 1 [K05680]
- E23 (110829747): ABC transporter G family member 9 isoform X1 [K05681]
- 110829247: ATP-binding cassette sub-family G member 5 [K05683]
- 110829246: ATP-binding cassette sub-family G member 8 isoform X1 [K05684]
